MapMan bin: RNA processing
Species: Glycine max
Database: MapMan bin assignment (MapMan store resource 533)
Identifier: 16
Child terms with annotated genes: RNA processing > pre-RNA splicing (302); RNA processing > RNA modification (275); RNA processing > RNA export (73); RNA processing > RNA homeostasis (285); RNA processing > mRNA silencing (105); RNA processing > organelle machinery (279)

RNA processing > pre-RNA splicing (302):
DIM1, glyma.02g083800, glyma.02g156300, glyma.04g149500, glyma.05g119700, glyma.07g105300, glyma.07g194000, glyma.08g074600, glyma.10g010900, glyma.10g120000, glyma.11g125600, glyma.12g028000, glyma.12g158300, glyma.12g161100, glyma.14g095200, glyma.16g170200, glyma.18g031900, glyma.19g210400, glyma.20g093700, glyma.20g204200, LOC100305515, LOC100305530, LOC100305597, LOC100305778, LOC100305783,
LOC100305817, LOC100305829, LOC100305856, LOC100305893, LOC100305969, LOC100306112, LOC100306304, LOC100306352, LOC100306359, LOC100306498, LOC100306547, LOC100499782, LOC100499914, LOC100499944, LOC100499965, LOC100499993, LOC100500002, LOC100500134, LOC100500203, LOC100500256, LOC100500333, LOC100526981, LOC100527039, LOC100527057, LOC100527203,
LOC100527276, LOC100527350, LOC100527424, LOC100527829, LOC100527929, LOC100775354, LOC100775526, LOC100775729, LOC100775785, LOC100775852, LOC100775883, LOC100776093, LOC100776329, LOC100776581, LOC100776908, LOC100777021, LOC100777062, LOC100777152, LOC100777610, LOC100777711, LOC100777778, LOC100778138, LOC100778457, LOC100778485, LOC100778522,
LOC100778533, LOC100778539, LOC100778665, LOC100778975, LOC100779042, LOC100779162, LOC100779321, LOC100779490, LOC100779915, LOC100779917, LOC100780423, LOC100780500, LOC100780515, LOC100780705, LOC100781026, LOC100781534, LOC100781619, LOC100781621, LOC100782245, LOC100782357, LOC100782417, LOC100782527, LOC100782529, LOC100783191, LOC100783213,
LOC100783256, LOC100783331, LOC100783349, LOC100783360, LOC100783576, LOC100783606, LOC100783741, LOC100783847, LOC100784306, LOC100784506, LOC100784523, LOC100784934, LOC100784983, LOC100785211, LOC100785358, LOC100785889, LOC100786120, LOC100786188, LOC100786491, LOC100786807, LOC100786834, LOC100787373, LOC100787714, LOC100788749, LOC100788927,
LOC100788948, LOC100789091, LOC100789337, LOC100789382, LOC100789536, LOC100789793, LOC100789847, LOC100789853, LOC100789862, LOC100790309, LOC100790315, LOC100790369, LOC100790464, LOC100790542, LOC100790612, LOC100790689, LOC100790816, LOC100790892, LOC100791029, LOC100791039, LOC100791333, LOC100791549, LOC100791616, LOC100792141, LOC100792308,
LOC100792348, LOC100792397, LOC100792415, LOC100792466, LOC100792507, LOC100792526, LOC100792529, LOC100792582, LOC100792642, LOC100792707, LOC100792809, LOC100793721, LOC100793801, LOC100793888, LOC100794075, LOC100794094, LOC100794145, LOC100794282, LOC100794292, LOC100794736, LOC100794975, LOC100795070, LOC100795566, LOC100795738, LOC100795821,
LOC100795833, LOC100796232, LOC100796509, LOC100796657, LOC100796870, LOC100796900, LOC100796961, LOC100797261, LOC100797503, LOC100797535, LOC100797656, LOC100797709, LOC100797765, LOC100797778, LOC100798472, LOC100798912, LOC100799082, LOC100799606, LOC100799718, LOC100800213, LOC100800398, LOC100800440, LOC100800457, LOC100800653, LOC100800903,
LOC100800927, LOC100800982, LOC100800998, LOC100801043, LOC100801352, LOC100802774, LOC100802834, LOC100802877, LOC100803051, LOC100803110, LOC100803160, LOC100803276, LOC100803944, LOC100804021, LOC100804026, LOC100804186, LOC100804199, LOC100804294, LOC100804441, LOC100804842, LOC100805126, LOC100805487, LOC100805822, LOC100806019, LOC100806139,
LOC100806229, LOC100806467, LOC100807042, LOC100807162, LOC100807248, LOC100807381, LOC100807929, LOC100807978, LOC100808038, LOC100808957, LOC100809048, LOC100809164, LOC100809186, LOC100809428, LOC100809519, LOC100809559, LOC100810102, LOC100810440, LOC100810456, LOC100810599, LOC100810640, LOC100810689, LOC100810738, LOC100811503, LOC100811622,
LOC100811651, LOC100811745, LOC100812441, LOC100812519, LOC100812551, LOC100812698, LOC100812726, LOC100813237, LOC100813312, LOC100813445, LOC100813882, LOC100814081, LOC100814109, LOC100814187, LOC100814307, LOC100814404, LOC100814484, LOC100814888, LOC100814914, LOC100815224, LOC100815240, LOC100815345, LOC100815386, LOC100815393, LOC100815452,
LOC100815606, LOC100815676, LOC100815695, LOC100815924, LOC100816107, LOC100816176, LOC100816230, LOC100816255, LOC100816419, LOC100816454, LOC100816913, LOC100817092, LOC100817506, LOC100817627, LOC100817663, LOC100817761, LOC100818114, LOC100818499, LOC100818518, LOC100818919, LOC100819089, LOC100819659, LOC100819776, LOC100819928, LOC100820038,
LOC102665888, LOC732608

RNA processing > RNA modification (275):
glyma.01g097500 glyma.01g140000 glyma.02g191000 glyma.02g193600 glyma.03g000500 glyma.03g013600 glyma.04g000100 glyma.04g053700 glyma.04g160300 glyma.05g012700 glyma.05g176200 glyma.05g220800 glyma.05g230100 glyma.05g242500 glyma.06g021100 glyma.06g213900 glyma.09g000100 glyma.09g031200 glyma.09g286500 glyma.10g199200 glyma.10g236700 glyma.11g162800 glyma.11g170700 glyma.11g171100 glyma.12g067900
glyma.12g139600 glyma.12g167200 glyma.14g020700 glyma.14g091400 glyma.14g130500 glyma.14g131800 glyma.15g022200 glyma.16g000100 glyma.16g056500 glyma.16g089500 glyma.16g117600 glyma.16g129500 glyma.17g000200 glyma.17g015300 glyma.17g075500 glyma.17g120800 glyma.17g226800 glyma.17g241700 glyma.18g015600 glyma.19g139000 glyma.19g139200 glyma.20g191000 glyma.20g242900 glyma.u011300 glyma.u039600
LOC100306068 LOC100306072 LOC100306211 LOC100306388 LOC100306437 LOC100500562 LOC100527139 LOC100527271 LOC100527545 LOC100527714 LOC100527772 LOC100775575 LOC100775737 LOC100776123 LOC100776159 LOC100776466 LOC100776536 LOC100776633 LOC100776655 LOC100776746 LOC100776979 LOC100776997 LOC100777002 LOC100777466 LOC100777489
LOC100777601 LOC100777825 LOC100778292 LOC100778978 LOC100779099 LOC100779278 LOC100779360 LOC100779457 LOC100779473 LOC100779811 LOC100779855 LOC100780061 LOC100780256 LOC100780683 LOC100780786 LOC100780968 LOC100781927 LOC100782129 LOC100782376 LOC100782695 LOC100782869 LOC100783006 LOC100783237 LOC100783260 LOC100783494
LOC100783601 LOC100784028 LOC100784367 LOC100784464 LOC100784473 LOC100784996 LOC100785422 LOC100785543 LOC100786011 LOC100786310 LOC100786913 LOC100787159 LOC100787321 LOC100787335 LOC100787354 LOC100787719 LOC100787829 LOC100787851 LOC100788187 LOC100788340 LOC100788493 LOC100788519 LOC100788691 LOC100788705 LOC100788958
LOC100789229 LOC100789473 LOC100789556 LOC100789591 LOC100789682 LOC100789721 LOC100789809 LOC100789876 LOC100789957 LOC100790476 LOC100790551 LOC100790586 LOC100790926 LOC100791087 LOC100791132 LOC100791190 LOC100791216 LOC100791351 LOC100791357 LOC100791556 LOC100791586 LOC100791889 LOC100792158 LOC100792831 LOC100793069
LOC100793152 LOC100793183 LOC100793810 LOC100793939 LOC100793959 LOC100794399 LOC100794796 LOC100794981 LOC100795469 LOC100795942 LOC100796344 LOC100796750 LOC100796802 LOC100796817 LOC100797499 LOC100797627 LOC100797674 LOC100797797 LOC100798053 LOC100798058 LOC100798100 LOC100798218 LOC100798536 LOC100798712 LOC100798865
LOC100799266 LOC100799377 LOC100799818 LOC100800256 LOC100800842 LOC100800887 LOC100801367 LOC100801770 LOC100801803 LOC100801820 LOC100802371 LOC100802539 LOC100802586 LOC100802620 LOC100802627 LOC100802747 LOC100802795 LOC100802826 LOC100802967 LOC100803063 LOC100803547 LOC100803597 LOC100803676 LOC100803769 LOC100804176
LOC100804325 LOC100804901 LOC100805011 LOC100805415 LOC100805471 LOC100805965 LOC100806128 LOC100806136 LOC100806489 LOC100806992 LOC100807082 LOC100807592 LOC100807751 LOC100807857 LOC100807919 LOC100808196 LOC100808450 LOC100808598 LOC100808703 LOC100808859 LOC100808885 LOC100809122 LOC100809325 LOC100809403 LOC100809412
LOC100809637 LOC100809908 LOC100809923 LOC100810058 LOC100810383 LOC100810420 LOC100810659 LOC100810904 LOC100811056 LOC100811481 LOC100811500 LOC100811629 LOC100811976 LOC100812211 LOC100812429 LOC100812607 LOC100812753 LOC100812892 LOC100812924 LOC100813383 LOC100813510 LOC100813702 LOC100813748 LOC100813876 LOC100814705
LOC100814736 LOC100814997 LOC100815801 LOC100816096 LOC100816103 LOC100816233 LOC100816860 LOC100816915 LOC100817106 LOC100817375 LOC100817582 LOC100817786 LOC100818027 LOC100818110 LOC100818167 LOC100818986 LOC100819075 LOC100819200 LOC100819294 LOC102662278 LOC102662711 LOC102663354 LOC102665775 LOC102666603 LOC548018

RNA processing > RNA export (73):
glyma.02g198600 glyma.07g081200 glyma.12g163300 glyma.15g225900 glyma.18g013000 glyma.18g288400 LOC100305782 LOC100306674 LOC100499672 LOC100500106 LOC100775509 LOC100775515 LOC100775827 LOC100776217 LOC100777150 LOC100778091 LOC100778996 LOC100781018 LOC100781333 LOC100781588 LOC100782507 LOC100783192 LOC100783362 LOC100784739 LOC100785358
LOC100785926 LOC100786485 LOC100787836 LOC100789535 LOC100789688 LOC100790207 LOC100790946 LOC100791079 LOC100791618 LOC100791970 LOC100792282 LOC100793038 LOC100793857 LOC100794048 LOC100794671 LOC100795279 LOC100795595 LOC100796232 LOC100799082 LOC100800596 LOC100801491 LOC100801927 LOC100802744 LOC100802804 LOC100804185
LOC100805103 LOC100806423 LOC100806517 LOC100808122 LOC100808957 LOC100811738 LOC100812126 LOC100812358 LOC100813001 LOC100813826 LOC100815497 LOC100816115 LOC100816435 LOC100817317 LOC100817413 LOC100817727 LOC100817836 LOC100818723 LOC100818906 LOC100820024 LOC100820344 LOC102659628 LOC102669253

RNA processing > RNA homeostasis (285):
glyma.u022000, LOC100786788, LOC100783742, LOC100796971, LOC100819523, LOC100800020, LOC100815773, LOC100808935, glyma.17g181200, LOC100800123, LOC100819202, LOC100779096, LOC100809534, LOC100806559, LOC100786833, LOC100527709, LOC100811298, glyma.18g267400, LOC100798089, LOC100784997, LOC100784200, LOC100815855, LOC100805423, LOC100817875, LOC100796848,
LOC100775270, LOC102660628, LOC100808217, LOC100775731, LOC100807437, LOC100805583, LOC100783935, LOC100788859, LOC100816245, LOC106796341, LOC100801229, glyma.16g080200, LOC100801958, LOC100779830, LOC100783698, LOC100804230, LOC100816590, LOC100776344, LOC100778070, LOC100793653, LOC100819802, LOC100813864, LOC100795746, LOC100812450, glyma.17g169500,
LOC100813343, glyma.05g221200, LOC100787900, glyma.12g098700, glyma.03g194500, LOC100810238, LOC100777151, LOC100792574, LOC100792594, LOC100788032, glyma.05g051000, LOC100777108, LOC100792637, LOC100807521, LOC100780196, LOC100802911, LOC100775576, LOC100812481, LOC100782953, LOC100790793, LOC100795370, LOC100795875, LOC100788432, LOC100812139, LOC100807026,
LOC100806652, LOC100782875, LOC100794097, LOC100802766, LOC100808205, LOC100794675, glyma.05g079600, LOC100791328, LOC100804778, LOC100806121, C3H9, LOC100783361, LOC100779982, LOC100801679, glyma.16g028200, glyma.14g004400, LOC100787878, LOC100777706, LOC100798228, LOC100801152, LOC100816645, LOC100305644, LOC100802751, LOC100785454, LOC100786368,
LOC100784532, LOC100777830, LOC100798780, LOC100817177, LOC100781227, LOC100819105, glyma.07g274300, LOC100806783, LOC100778184, LOC100813554, LOC100787049, LOC113000753, LOC100780505, LOC100815731, LOC100782011, LOC100807659, LOC100801446, LOC100797699, LOC100790027, LOC100780081, LOC100791525, LOC100775274, LOC100796154, LOC100813616, LOC100813426,
LOC100795085, LOC100799816, LOC100820375, LOC100818905, LOC100808763, LOC100786288, LOC100814564, LOC100810012, LOC100795376, LOC100801880, LOC100818196, LOC100791259, LOC100791764, LOC100816544, LOC100805811, LOC100790093, LOC106794117, LOC100801724, LOC100784225, LOC100812232, LOC100790051, LOC100803118, LOC100820219, LOC100808676, LOC100818294,
LOC100789497, LOC100795032, LOC100791485, LOC100815624, LOC100796786, LOC100795594, LOC100783376, LOC100794427, glyma.18g084100, glyma.01g203900, LOC100500357, glyma.19g043900, LOC100787648, LOC100791930, LOC100776087, LOC100781759, LOC100805610, LOC100795457, LOC100780204, LOC100803745, LOC100817387, LOC100807619, LOC100306447, LOC100305742, glyma.20g041900,
LOC100784412, LOC100785965, LOC100788145, LOC100800939, LOC100815329, LOC100805313, LOC100799136, LOC100802468, LOC100813202, LOC100786092, LOC100783415, glyma.14g035200, LOC100783662, glyma.08g236700, LOC100790916, LOC100499908, LOC100815140, LOC100816271, LOC100776220, LOC100805494, LOC100793935, LOC100803322, LOC100788114, LOC102664750, LOC100798594,
LOC100778239, LOC100819434, LOC100812165, LOC100801253, LOC100810369, LOC100787602, LOC100778661, LOC100804872, LOC100778656, LOC100813725, LOC100783068, LOC100527187, LOC100815252, LOC100798866, LOC100796804, LOC100809761, LOC100793385, LOC100787112, LOC100814415, LOC100783566, LOC100801402, LOC100809857, LOC100776358, LOC100800392, LOC100803794,
LOC100814161, LOC100782456, LOC100801562, LOC100817715, LOC100784829, LOC100527170, LOC100803618, LOC100807657, LOC100801484, LOC100782692, glyma.07g225500, LOC100819402, LOC100782476, glyma.03g149700, LOC100816288, LOC100819521, glyma.19g138400, LOC100813736, LOC100802374, LOC100818134, LOC100779103, glyma.12g115100, LOC100799421, glyma.18g257400, LOC100806953,
glyma.02g169700, LOC100817818, LOC100791806, LOC100804792, glyma.13g206200, LOC100819332, glyma.17g184800, LOC106796585, LOC100816837, LOC100811289, LOC100780302, LOC100814743, LOC100805110, LOC100804837, LOC100799708, LOC100819054, LOC100820359, LOC100776413, LOC100785694, LOC100527255, glyma.13g277700, LOC100794481, LOC100527374, glyma.14g108100, glyma.02g089800,
LOC100808912, LOC100818324, glyma.09g166000, LOC100793317, LOC100793750, LOC100814825, LOC100800861, LOC100785683, LOC100809941, LOC100778595

RNA processing > mRNA silencing (105):
CYP16, CYP17, CYP8, CYP9, DCL2A, DCL2B, DRB2A, DRB2B, glyma.06g233100, glyma.07g061400, glyma.09g229400, glyma.10g002700, glyma.20g063900, HEN1A, HEN1B, LOC100305923, LOC100306453, LOC100500422, LOC100778754, LOC100779721, LOC100780375, LOC100780414, LOC100780436, LOC100780454, LOC100780953,
LOC100782651, LOC100782999, LOC100783433, LOC100785565, LOC100787145, LOC100787912, LOC100788512, LOC100788595, LOC100788714, LOC100788864, LOC100789688, LOC100790207, LOC100790730, LOC100791352, LOC100791535, LOC100791794, LOC100792019, LOC100792702, LOC100792810, LOC100792837, LOC100793807, LOC100795105, LOC100795178, LOC100796021, LOC100796107,
LOC100796706, LOC100796934, LOC100796963, LOC100797277, LOC100797375, LOC100797755, LOC100797780, LOC100797818, LOC100798086, LOC100798290, LOC100798838, LOC100798885, LOC100799264, LOC100800527, LOC100800950, LOC100802384, LOC100802793, LOC100804167, LOC100804352, LOC100805844, LOC100806733, LOC100806833, LOC100807262, LOC100807264, LOC100807347,
LOC100807513, LOC100807738, LOC100808457, LOC100809471, LOC100809742, LOC100810036, LOC100810235, LOC100810647, LOC100811300, LOC100811631, LOC100812104, LOC100812737, LOC100812787, LOC100813443, LOC100813485, LOC100813790, LOC100814005, LOC100814626, LOC100815739, LOC100815787, LOC100816328, LOC100816999, LOC100817569, LOC100817678, LOC100818029,
LOC100818702, LOC100819073, LOC100820350, LOC102660010, LOC112998769

RNA processing > organelle machinery (279):
afr34326.1, glyma.01g139700, glyma.01g233900, glyma.01g236000, glyma.02g144100, glyma.02g188600, glyma.02g205900, glyma.02g309700, glyma.03g127100, glyma.03g261200, glyma.03g264700, glyma.04g216500, glyma.05g159700, glyma.06g130300, glyma.06g220400, glyma.08g117400, glyma.09g013500, glyma.09g147800, glyma.10g005100, glyma.10g082600, glyma.10g108500, glyma.10g185400, glyma.10g284800, glyma.11g127300, glyma.11g131400,
glyma.12g057700, glyma.12g195300, glyma.13g293000, glyma.14g197400, glyma.16g161800, glyma.17g163600, glyma.18g002000, glyma.19g116700, glyma.19g260300, glyma.20g095400, glyma.20g154600, LOC100306054, LOC100306428, LOC100306721, LOC100499694, LOC100500196, LOC100526866, LOC100527220, LOC100775408, LOC100775763, LOC100775801, LOC100776108, LOC100776139, LOC100777139, LOC100778386,
LOC100778436, LOC100778551, LOC100778632, LOC100778650, LOC100779193, LOC100779359, LOC100779493, LOC100779706, LOC100779771, LOC100780131, LOC100780408, LOC100780564, LOC100780582, LOC100780908, LOC100780996, LOC100781186, LOC100781261, LOC100782048, LOC100782103, LOC100782218, LOC100782246, LOC100782808, LOC100782934, LOC100783034, LOC100783087,
LOC100783369, LOC100783850, LOC100783921, LOC100784025, LOC100784052, LOC100784609, LOC100784683, LOC100785223, LOC100785275, LOC100786041, LOC100786275, LOC100786279, LOC100786343, LOC100786518, LOC100787028, LOC100787807, LOC100788560, LOC100788616, LOC100788853, LOC100789092, LOC100789146, LOC100789351, LOC100789449, LOC100789516, LOC100789815,
LOC100789954, LOC100790280, LOC100790288, LOC100790449, LOC100790613, LOC100790667, LOC100790841, LOC100790995, LOC100791076, LOC100791183, LOC100791459, LOC100791611, LOC100791652, LOC100792086, LOC100792118, LOC100792275, LOC100792410, LOC100792452, LOC100792713, LOC100792726, LOC100792849, LOC100793319, LOC100793331, LOC100793425, LOC100794338,
LOC100794718, LOC100794804, LOC100795030, LOC100795074, LOC100795099, LOC100795211, LOC100795436, LOC100795459, LOC100795559, LOC100795965, LOC100795966, LOC100795980, LOC100796393, LOC100796394, LOC100796513, LOC100797063, LOC100798106, LOC100798492, LOC100798734, LOC100799014, LOC100799124, LOC100799560, LOC100799721, LOC100799724, LOC100800235,
LOC100800252, LOC100800298, LOC100800858, LOC100800995, LOC100801078, LOC100801345, LOC100801523, LOC100801928, LOC100801939, LOC100801953, LOC100802087, LOC100802330, LOC100802391, LOC100802553, LOC100802590, LOC100803571, LOC100803872, LOC100803889, LOC100804132, LOC100804309, LOC100804787, LOC100804896, LOC100804984, LOC100805041, LOC100805138,
LOC100805139, LOC100805230, LOC100805354, LOC100806006, LOC100806010, LOC100806053, LOC100806216, LOC100806316, LOC100806592, LOC100806780, LOC100807006, LOC100807155, LOC100807173, LOC100807195, LOC100807700, LOC100807730, LOC100807804, LOC100808106, LOC100808288, LOC100808365, LOC100808427, LOC100808506, LOC100808574, LOC100808587, LOC100808784,
LOC100808855, LOC100808888, LOC100809049, LOC100809155, LOC100809589, LOC100809590, LOC100809907, LOC100810381, LOC100810556, LOC100811037, LOC100811487, LOC100811564, LOC100811924, LOC100811938, LOC100812207, LOC100812343, LOC100812437, LOC100812693, LOC100812864, LOC100812934, LOC100813079, LOC100813339, LOC100813509, LOC100813710, LOC100814052,
LOC100814070, LOC100814226, LOC100814619, LOC100814643, LOC100814852, LOC100815040, LOC100815155, LOC100815287, LOC100815635, LOC100815655, LOC100815794, LOC100816596, LOC100816601, LOC100816982, LOC100817006, LOC100817126, LOC100817794, LOC100817882, LOC100817927, LOC100818021, LOC100818060, LOC100818096, LOC100818123, LOC100818251, LOC100818300,
LOC100818679, LOC100818684, LOC100818823, LOC100818848, LOC100819140, LOC100819232, LOC100819233, LOC100819532, LOC100819741, LOC100820049, LOC100820050, LOC100820145, LOC102660550, LOC102660822, LOC102660946, LOC102661134, LOC102661218, LOC102663842, LOC102664218, LOC102666656, LOC102669209, LOC102669955, LOC106794208, LOC106794528, LOC106796311,
LOC106796792, LOC112997711, LOC112999758, matK
